Chemical carcinogenesis - reactive oxygen species - Ovis canadensis (bighorn sheep)
KEGG pathway ocan05208
Organism: Ovis canadensis (bighorn sheep) (Eukaryotes > Animals > Mammals > Artiodactyla)
Derived from the reference map by orthology, which does not show that the pathway is active here.
Only part of this genome's gene assignments is listed here.
Class: Human Diseases > Cancer: overview

Interactions and regulation (reference wiring, genes placed by orthology):
- Key: -> activation, -| inhibition, => induced expression, =| repressed expression, --- binding, -+- dissociation, ..> indirect effect, -/- lost interaction, ... state change.
- Methanearsonous acid -| SDHC; COX3 group (COX3, COX1, COX4I1, COX5A, COX5B, COX6A1, COX6A2, COX6B1, COX6B2, COX7A1, COX7A2L, COX7A2, COX7B2, COX7B, COX7C, COX8C, COX8A, 138433577 [COX5B], 138432744 [COX7B], 138422960 [COX7C], 138426599 [COX8], 138929804 [COX8])
- Dimethylarsinous acid -| SDHC
- Cadmium -| CYTB group (CYTB, CYC1, UQCRC2, UQCRH, UQCR10, 138442441 [QCR9])
- Cadmium =| SOD1 (indirect effect)
- DDT -| SOD1 (indirect effect)
- Lead -| SOD1; CAT
- Benzo[a]pyrene -> AHR
- AHR => CYP1A1; CYP1B1
- 2,3,7,8-Tetrachlorodibenzodioxin -> AHR
- 2,2',4,4'-Tetrabromodiphenyl ether => the complex of NOX4 + CYBA (indirect effect)
- the complex of NOX4 + CYBA -> Superoxide
- 4-(N-Nitrosomethylamino)-1-(3-pyridyl)-1-butanone => the complex of CYBA + NCF2 (indirect effect)
- the complex of CYBA + NCF2 -> Superoxide
- HGF -> MET
- MET -> PIK3R1 group (PIK3R1, PIK3R2, PIK3R3, PIK3CD, PIK3CA, PIK3CB); GRB2
- GRB2 -> SOS1/SOS2
- SOS1/SOS2 -> KRAS/NRAS
- KRAS/NRAS -> BRAF/RAF1/ARAF; MAPK13/MAPK11/MAPK12
- BRAF/RAF1/ARAF -> MAP2K1/MAP2K2 (phosphorylation)
- MAP2K1/MAP2K2 -> MAPK1/MAPK3 (phosphorylation)
- MAPK1/MAPK3 -> JUN/FOS
- MAPK13/MAPK11/MAPK12 -> JUN/FOS
- PIK3R1 group -> Phosphatidylinositol-3,4,5-trisphosphate
- Phosphatidylinositol-3,4,5-trisphosphate -| PTEN (dephosphorylation)
- Phosphatidylinositol-3,4,5-trisphosphate -> AKT3/AKT2/AKT1; PDPK1
- AKT3/AKT2/AKT1 -| FOXO3; BAD (phosphorylation)
- PDPK1 -> AKT3/AKT2/AKT1 (phosphorylation)
- Benzo[a]pyrene => the complex of CYBA + NCF2 (indirect effect)
- EGFR -> GRB2; PIK3R1 group
- Reactive oxygen species -| PTEN; PTPN1; PTPRJ/PTPN11/138416568 [PTPN11]
- Reactive oxygen species -> MAP3K5; CHUK/IKBKB/IKBKG; PLD2/PLD1; MAP3K14; HIF1A
- MAP3K5 -> MAP2K4/MAP2K7/138435546 [MAP2K4]; MAPK13/MAPK11/MAPK12
- MAP2K4/MAP2K7/138435546 [MAP2K4] -> MAPK8/MAPK9/MAPK10 (phosphorylation)
- MAPK8/MAPK9/MAPK10 -> JUN/FOS
- PTPN1 -| MET (dephosphorylation)
- PTPRJ/PTPN11/138416568 [PTPN11] -| SRC; PTK2
- SRC -> ABL1/ABL2
- SRC -> PRKCD (phosphorylation)
- CHUK/IKBKB/IKBKG phosphorylates NFKBIA
- MAP3K14 -> RELA/NFKB1
- the complex of HIF1A + ARNT => VEGFA
- NFE2L2 => NQO1; HMOX1; AKR1A1

Genes:
- AKR1A1 (138440506): alcohol dehydrogenase (NADP+) [K00002; EC 1.1.1.2]
- SDHC (138417174): succinate dehydrogenase (ubiquinone) cytochrome b560 subunit [K00236]
- NQO1 (138418660): NAD(P)H dehydrogenase (quinone) [K00355; EC 1.6.5.2]
- CYTB (11030007): ubiquinol-cytochrome c reductase cytochrome b subunit [K00412]
- CYC1 (138445657): ubiquinol-cytochrome c reductase cytochrome c1 subunit [K00413]
- UQCRC2 (138429132): ubiquinol-cytochrome c reductase core subunit 2 [K00415]
- UQCRH (138440632): ubiquinol-cytochrome c reductase subunit 6 [K00416]
- 138442441: ubiquinol-cytochrome c reductase subunit 9 [K00419]
- UQCR10 (138929777): ubiquinol-cytochrome c reductase subunit 9 [K00419]
- HMOX1 (138435904): heme oxygenase 1 [K00510; EC 1.14.14.18]
- PIK3CD (138416502): phosphatidylinositol-4,5-bisphosphate 3-kinase catalytic subunit alpha/beta/delta [K00922; EC 2.7.1.153]
- PIK3CA (138423491): phosphatidylinositol-4,5-bisphosphate 3-kinase catalytic subunit alpha/beta/delta [K00922; EC 2.7.1.153]
- PIK3CB (138425832): phosphatidylinositol-4,5-bisphosphate 3-kinase catalytic subunit alpha/beta/delta [K00922; EC 2.7.1.153]
- PTEN (138427841): phosphatidylinositol-3,4,5-trisphosphate 3-phosphatase and dual-specificity protein phosphatase PTEN [K01110; EC 3.1.3.16, 3.1.3.48, 3.1.3.67]
- PLD2 (138414826): phospholipase D1/2 [K01115; EC 3.1.4.4]
- PLD1 (138423777): phospholipase D1/2 [K01115; EC 3.1.4.4]
- EPHX1 (138416403): microsomal epoxide hydrolase [K01253; EC 3.3.2.9]
- ATP8 (11030000): F-type H+-transporting ATPase subunit 8 [K02125]
- ATP6 (11030001): F-type H+-transporting ATPase subunit a [K02126]
- 138427682: F-type H+-transporting ATPase subunit b [K02127]
- ATP5PB (138445734): F-type H+-transporting ATPase subunit b [K02127]
- ATP5MC1 (138415092): F-type H+-transporting ATPase subunit c [K02128]
- ATP5MC3 (138433851): F-type H+-transporting ATPase subunit c [K02128]
- 138441503: F-type H+-transporting ATPase subunit c [K02128]
- ATP5F1A (138428268): F-type H+-transporting ATPase subunit alpha [K02132]
- ATP5F1B (138437505): F-type H+-transporting ATPase subunit beta [K02133; EC 7.1.2.2]
- ATP5F1E (138929739): F-type H+-transporting ATPase subunit epsilon [K02135]
- 138929817: F-type H+-transporting ATPase subunit epsilon [K02135]
- ATP5F1C (138417322): F-type H+-transporting ATPase subunit gamma [K02136]
- ATP5PO (138417875): F-type H+-transporting ATPase subunit O [K02137]
- ATP5PD (138414551): F-type H+-transporting ATPase subunit d [K02138]
- BAD (138426998): Bcl-2-antagonist of cell death [K02158]
- COX1 (11029998): cytochrome c oxidase subunit 1 [K02256; EC 7.1.1.9]
- COX3 (11030002): cytochrome c oxidase subunit 3 [K02262]
- COX4I1 (138419703): cytochrome c oxidase subunit 4 [K02263]
- COX5A (138423825): cytochrome c oxidase subunit 5a [K02264]
- 138433577: cytochrome c oxidase subunit 5b [K02265]
- COX5B (138437146): cytochrome c oxidase subunit 5b [K02265]
- COX6A1 (138422749): cytochrome c oxidase subunit 6a [K02266]
- COX6A2 (138428654): cytochrome c oxidase subunit 6a [K02266]
- COX6B1 (138418803): cytochrome c oxidase subunit 6b [K02267]
- COX6B2 (138419499): cytochrome c oxidase subunit 6b [K02267]
- COX7A1 (138418805): cytochrome c oxidase subunit 7a [K02270]
- COX7A2L (138437010): cytochrome c oxidase subunit 7a [K02270]
- COX7A2 (138444704): cytochrome c oxidase subunit 7a [K02270]
- 138432744: cytochrome c oxidase subunit 7b [K02271]
- COX7B2 (138442902): cytochrome c oxidase subunit 7b [K02271]
- COX7B (138931098): cytochrome c oxidase subunit 7b [K02271]
- 138422960: cytochrome c oxidase subunit 7c [K02272]
- COX7C (138440491): cytochrome c oxidase subunit 7c [K02272]
- COX8C (138423421): cytochrome c oxidase subunit 8 [K02273]
- 138426599: cytochrome c oxidase subunit 8 [K02273]
- COX8A (138929802): cytochrome c oxidase subunit 8 [K02273]
- 138929804: cytochrome c oxidase subunit 8 [K02273]
- NFKB1 (138442363): nuclear factor NF-kappa-B p105 subunit [K02580]
- PIK3R1 (138421834): phosphoinositide-3-kinase regulatory subunit alpha/beta/delta [K02649]
- PIK3R2 (138440105): phosphoinositide-3-kinase regulatory subunit alpha/beta/delta [K02649]
- PIK3R3 (138440360): phosphoinositide-3-kinase regulatory subunit alpha/beta/delta [K02649]
- SOS1 (138437019): son of sevenless [K03099]
- SOS2 (138443553): son of sevenless [K03099]
- CAT (138420972): catalase [K03781; EC 1.11.1.6]
- ND1 (11029996): NADH-ubiquinone oxidoreductase chain 1 [K03878; EC 7.1.1.2]
- ND3 (11030003): NADH-ubiquinone oxidoreductase chain 3 [K03880; EC 7.1.1.2]
- ND4 (11030005): NADH-ubiquinone oxidoreductase chain 4 [K03881; EC 7.1.1.2]
- ND6 (11030008): NADH-ubiquinone oxidoreductase chain 6 [K03884; EC 7.1.1.2]
- NDUFS1 (138434145): NADH dehydrogenase (ubiquinone) Fe-S protein 1 [K03934; EC 7.1.1.2]
- NDUFS4 (138422015): NADH dehydrogenase (ubiquinone) Fe-S protein 4 [K03937]
- NDUFS5 (138438875): NADH dehydrogenase (ubiquinone) Fe-S protein 5 [K03938]
- NDUFS8 (138426768): NADH dehydrogenase (ubiquinone) Fe-S protein 8 [K03941; EC 7.1.1.2]
- NDUFV1 (138426547): NADH dehydrogenase (ubiquinone) flavoprotein 1 [K03942; EC 7.1.1.2]
- NDUFV2 (138428212): NADH dehydrogenase (ubiquinone) flavoprotein 2 [K03943; EC 7.1.1.2]
- NDUFA2 (138441379): NADH dehydrogenase (ubiquinone) 1 alpha subcomplex subunit 2 [K03946]
- 138418706: NADH dehydrogenase (ubiquinone) 1 alpha subcomplex subunit 5 [K03949]
- NDUFA5 (138438900): NADH dehydrogenase (ubiquinone) 1 alpha subcomplex subunit 5 [K03949]
- NDUFA8 (138436647): NADH dehydrogenase (ubiquinone) 1 alpha subcomplex subunit 8 [K03952]
- NDUFA9 (138436024): NADH dehydrogenase (ubiquinone) 1 alpha subcomplex subunit 9 [K03953]
- NDUFAB1 (138429156): NADH dehydrogenase (ubiquinone) 1 alpha/beta subcomplex 1, acyl-carrier protein [K03955]
- NDUFB2 (138439566): NADH dehydrogenase (ubiquinone) 1 beta subcomplex subunit 2 [K03958]
- NDUFB3 (138434110): NADH dehydrogenase (ubiquinone) 1 beta subcomplex subunit 3 [K03959]
- NDUFB5 (138435279): NADH dehydrogenase (ubiquinone) 1 beta subcomplex subunit 5 [K03961]
- NDUFB8 (138427496): NADH dehydrogenase (ubiquinone) 1 beta subcomplex subunit 8 [K03964]
- NDUFB10 (138429241): NADH dehydrogenase (ubiquinone) 1 beta subcomplex subunit 10 [K03966]
- 138421874: NADH dehydrogenase (ubiquinone) 1 subunit C1 [K03967]
- EGFR (138424380): epidermal growth factor receptor [K04361; EC 2.7.10.1]
- GRB2 (138414544): growth factor receptor-bound protein 2 [K04364]
- BRAF (138439564): B-Raf proto-oncogene serine/threonine-protein kinase [K04365; EC 2.7.11.1]
- RAF1 (138424298): RAF proto-oncogene serine/threonine-protein kinase [K04366; EC 2.7.11.1]
- MAP2K1 (138444295): mitogen-activated protein kinase kinase 1 [K04368; EC 2.7.12.2]
- MAP2K2 (138440265): mitogen-activated protein kinase kinase 2 [K04369; EC 2.7.12.2]
- MAPK1 (138422868): mitogen-activated protein kinase 1/3 [K04371; EC 2.7.11.24]
- MAPK3 (138428981): mitogen-activated protein kinase 1/3 [K04371; EC 2.7.11.24]
- FOS (138443198): proto-oncogene protein c-fos [K04379]
- MAP3K5 (138444875): mitogen-activated protein kinase kinase kinase 5 [K04426; EC 2.7.11.25]
- 138435546: mitogen-activated protein kinase kinase 4 [K04430; EC 2.7.12.2]
- MAP2K4 (138447528): mitogen-activated protein kinase kinase 4 [K04430; EC 2.7.12.2]
- MAP2K7 (138440220): mitogen-activated protein kinase kinase 7 [K04431; EC 2.7.12.2]
- MAPK8 (138430308): mitogen-activated protein kinase 8/9/10 (c-Jun N-terminal kinase) [K04440; EC 2.7.11.24]
- MAPK9 (138440071): mitogen-activated protein kinase 8/9/10 (c-Jun N-terminal kinase) [K04440; EC 2.7.11.24]
- MAPK10 (138442181): mitogen-activated protein kinase 8/9/10 (c-Jun N-terminal kinase) [K04440; EC 2.7.11.24]
- MAPK13 (138425840): p38 MAP kinase [K04441; EC 2.7.11.24]
- MAPK11 (138436199): p38 MAP kinase [K04441; EC 2.7.11.24]
- MAPK12 (138436200): p38 MAP kinase [K04441; EC 2.7.11.24]
- JUN (138441758): transcription factor AP-1 [K04448]
- AKT3 (138416431): RAC serine/threonine-protein kinase [K04456; EC 2.7.11.1]
- AKT2 (138418135): RAC serine/threonine-protein kinase [K04456; EC 2.7.11.1]
- AKT1 (138423522): RAC serine/threonine-protein kinase [K04456; EC 2.7.11.1]
- MAP3K14 (138415279): mitogen-activated protein kinase kinase kinase 14 [K04466; EC 2.7.11.25]
- CHUK (138427568): inhibitor of nuclear factor kappa-B kinase subunit alpha [K04467; EC 2.7.11.10]
- SOD2 (138445047): superoxide dismutase, Fe-Mn family [K04564; EC 1.15.1.1]
- SOD1 (138418312): superoxide dismutase, Cu-Zn family [K04565; EC 1.15.1.1]
- NFKBIA (138423145): NF-kappa-B inhibitor alpha [K04734]
- RELA (138427043): transcription factor p65 [K04735]
- MET (138439316): proto-oncogene tyrosine-protein kinase Met [K05099; EC 2.7.10.1]
- VEGFA (138426009): vascular endothelial growth factor A [K05448]
- HGF (138438790): hepatocyte growth factor [K05460]
- NFE2L2 (138433831): nuclear factor erythroid 2-related factor 2 [K05638]
- PTPN1 (138417819): tyrosine-protein phosphatase non-receptor type 1 [K05696; EC 3.1.3.48]
- PTPRJ (138420722): receptor-type tyrosine-protein phosphatase eta [K05698; EC 3.1.3.48]
- SRC (138417162): tyrosine-protein kinase Src [K05704; EC 2.7.10.2]
- PTK2 (138446144): focal adhesion kinase 1 [K05725; EC 2.7.10.2]
- VDAC1 (138441289): voltage-dependent anion channel protein 1 [K05862]
- SLC25A31 (138422418): solute carrier family 25 (mitochondrial adenine nucleotide translocator), member 4/5/6/31 [K05863]
- SLC25A4 (138431080): solute carrier family 25 (mitochondrial adenine nucleotide translocator), member 4/5/6/31 [K05863]
- 138431370: solute carrier family 25 (mitochondrial adenine nucleotide translocator), member 4/5/6/31 [K05863]
- SLC25A5 (138930511): solute carrier family 25 (mitochondrial adenine nucleotide translocator), member 4/5/6/31 [K05863]
- 138930900: solute carrier family 25 (mitochondrial adenine nucleotide translocator), member 4/5/6/31 [K05863]
- PRKCD (138424516): novel protein kinase C delta type [K06068; EC 2.7.11.13]
- PDPK1 (138429260): 3-phosphoinositide dependent protein kinase-1 [K06276; EC 2.7.11.1]
- ABL1 (138436516): abelson tyrosine-protein kinase 1 [K06619; EC 2.7.10.2]
- IKBKB (138430744): inhibitor of nuclear factor kappa-B kinase subunit beta [K07209; EC 2.7.11.10]
- IKBKG (138930348): inhibitor of nuclear factor kappa-B kinase subunit gamma [K07210]
- 138416568: tyrosine-protein phosphatase non-receptor type 11 [K07293; EC 3.1.3.48]
- PTPN11 (138422734): tyrosine-protein phosphatase non-receptor type 11 [K07293; EC 3.1.3.48]
- CYP1A1 (138423813): cytochrome P450 family 1 subfamily A1 [K07408; EC 1.14.14.1]
- CYP1A2 (138423815): cytochrome P450 family 1 subfamily A2 [K07409; EC 1.14.14.1]
- CYP1B1 (138437037): cytochrome P450 family 1 subfamily B1 [K07410; EC 1.14.14.1]
- CYP2E1 (138427743): cytochrome P450 family 2 subfamily E1 [K07415; EC 1.14.14.-]
- CYP2F1 (138418874): cytochrome P450 family 2 subfamily F [K07416; EC 1.14.14.1]
- AS3MT (138427519): arsenite methyltransferase [K07755; EC 2.1.1.137]
- KRAS (138437725): GTPase KRas [K07827]
- NRAS (138446533): GTPase NRas [K07828]
- CYBA (138419732): cytochrome b-245, alpha polypeptide [K08009]
- NCF2 (138416670): neutrophil cytosolic factor 2 [K08010]
- HIF1A (138443791): hypoxia-inducible factor 1 alpha [K08268]
- EPHX2 (138433373): soluble epoxide hydrolase / lipid-phosphate phosphatase [K08726; EC 3.3.2.10, 3.1.3.76]
- ARAF (138931044): A-Raf proto-oncogene serine/threonine-protein kinase [K08845; EC 2.7.11.1]
- ABL2 (138416636): abelson tyrosine-protein kinase 2 [K08887; EC 2.7.10.2]
- AHR (138439192): aryl hydrocarbon receptor [K09093]
- ARNT (138447558): aryl hydrocarbon receptor nuclear translocator [K09097]
- FOXO3 (138444769): forkhead box protein O3 [K09408]
- 138424825: NADH dehydrogenase (ubiquinone) 1 beta subcomplex subunit 11 [K11351]
- NDUFB11 (138930292): NADH dehydrogenase (ubiquinone) 1 beta subcomplex subunit 11 [K11351]
- NDUFA12 (138437264): NADH dehydrogenase (ubiquinone) 1 alpha subcomplex subunit 12 [K11352]
- NDUFA13 (138440079): NADH dehydrogenase (ubiquinone) 1 alpha subcomplex subunit 13 [K11353]
- VDAC2 (138430187): voltage-dependent anion channel protein 2 [K15040]
- VDAC3 (138430750): voltage-dependent anion channel protein 3 [K15041]
- NOX4 (138426354): NADPH oxidase 4 [K21423; EC 1.6.3.-]
- EPHX3 (138440805): epoxide hydrolase 3 [K22368; EC 3.3.2.10]
- EPHX4 (138444407): epoxide hydrolase 4 [K22369; EC 3.3.-.-]
